One subsystem of EMBL GEMs Oceanobacillus damuensis PT 20, a genome-scale metabolic model of Oceanobacillus damuensis PT 20: 12 reactions and 11 genes.
The model file names no subsystems; reactions are grouped by the subsystem or pathway that their identifiers have in BiGG, VMH, KEGG or MetaCyc, so a group may be only a fragment of its pathway.

- 2-Amino-4-hydroxy-6-(erythro-1,2,3-trihydroxypropyl)dihydropteridine triphosphate + 3 H2O => Dihydroneopterin + 2 H+ + 3 Phosphate in the cytosol. Alkaline phosphatase  Dihydroneopterin (EC 3.1.3.1), encoded by WP_067724721.1.
- 7,8-Dihydrofolate + NADP+ <=> NADPH + Folate in the cytosol. Dihydrofolate reductase, encoded by WP_067725546.1.
- Glycolaldehyde + H2O + NAD+ => Glycolate + 2 H+ + NADH in the cytosol. Glycolaldehyde dehydrogenase (EC 1.2.1.21), encoded by WP_067726936.1 or WP_084268710.1.
- ATP + 2 Amino 4 hydroxy 6 hydroxymethyl 7 8 dihydropteridine => AMP + H+ + 2 Amino 4 hydroxy 6 hydroxymethyl 7 8 dihydropteridine diphosphate in the cytosol. 2-amino-4-hydroxy-6-hydroxymethyldihydropteridine diphosphokinase, encoded by WP_067729649.1.
- 4-Aminobenzoate + 2 Amino 4 hydroxy 6 hydroxymethyl 7 8 dihydropteridine diphosphate => Dihydropteroate + Diphosphate in the cytosol. Dihydropteroate synthase (EC 2.5.1.15), encoded by WP_067729652.1.
- 5,10-Methylenetetrahydrofolate + NADP+ <=> 5,10-Methenyltetrahydrofolate + NADPH in the cytosol. Methylenetetrahydrofolate dehydrogenase (NADP) (EC 1.5.1.5), encoded by WP_067728111.1.
- H2O + 5,10-Methenyltetrahydrofolate <=> 10-Formyltetrahydrofolate + H+ in the cytosol. Methenyltetrahydrofolate cyclohydrolase (EC 3.5.4.9), encoded by WP_067725538.1 or WP_067728111.1.
- 10-Formyltetrahydrofolate + H2O => Formate + H+ + 5,6,7,8-Tetrahydrofolate in the cytosol. Formyltetrahydrofolate deformylase (EC 3.5.1.10), encoded by WP_067726027.1.
- ATP + Formate + 5,6,7,8-Tetrahydrofolate => 10-Formyltetrahydrofolate + ADP + Phosphate in the cytosol. Formate-tetrahydrofolate ligase (EC 6.3.4.3), encoded by WP_067725538.1.
- H2O + 5,10-Methenyltetrahydrofolate => 5-Formyltetrahydrofolate + H+ in the cytosol. Tetrahydrofolate aminomethyltransferase (EC 2.1.2.10), encoded by WP_067729959.1.
- 5-Formyltetrahydrofolate + H+ => H2O + 5,10-Methenyltetrahydrofolate in the cytosol. Aminomethyltransferase (EC 2.1.2.10), encoded by WP_067730423.1.
- 5-Formyltetrahydrofolate + L-Glutamate + H+ => 5,6,7,8-Tetrahydrofolate + N-Formyl-L-glutamate in the cytosol. 5-Formyltetrahydrofolate (EC 2.1.2.5), no gene assigned.

Genes: WP_067724721.1, WP_067725546.1, WP_067729652.1, WP_067730423.1, WP_067726027.1, WP_067725538.1, WP_067726936.1, WP_084268710.1, WP_067729649.1, WP_067728111.1, WP_067729959.1

Subsystem: Folate Metabolism